Organism: Solanum lycopersicum
Source: MapMan bin assignment (PLAZA 5.0)

Genes assigned to this bin (1):
- LOC101260396 (DNA replication licensing factor MCM2)

MapMan bin: Cell cycle organisation > DNA replication > preinitiation > MCM replicative DNA helicase complex > component MCM2
Identifier: 13.2.1.2.1
Parent bin: Cell cycle organisation > DNA replication > preinitiation > MCM replicative DNA helicase complex
